Anaplerotic Reactions in Legionella spiritensis Mt St Helens 9
Subsystem of EMBL GEMs Legionella spiritensis Mt St Helens 9, a genome-scale metabolic model of Legionella spiritensis Mt St Helens 9. It holds 3 reactions and 5 genes.
The model file names no subsystems; reactions are grouped by the subsystem or pathway that their identifiers have in BiGG, VMH, KEGG or MetaCyc, so a group may be only a fragment of its pathway.

1. Malic enzyme (NAD) (ME1), EC 1.1.1.39
   L-Malate + NAD+ -> CO2 + NADH + Pyruvate  (cytosol)
   Genes: WP_058482553.1 or WP_058482667.1

2. Inorganic diphosphatase (PPA), EC 3.6.1.1
   H2O + Diphosphate -> H+ + 2 Phosphate  (cytosol)
   Genes: WP_058482078.1 or WP_058482483.1 or WP_058482816.1

3. Inorganic triphosphatase (PPA2), EC 3.6.1.25
   H2O + Inorganic triphosphate -> H+ + Phosphate + Diphosphate  (cytosol)
   Genes: WP_058482483.1